A KEGG organism pathway
Organism: Odocoileus virginianus (white-tailed deer) (Eukaryotes > Animals > Mammals > Artiodactyla)
Projected from a reference pathway through KEGG orthologs, so not all of it need apply to this organism.

[Genes]
  DHFR (110126214): dihydrofolate reductase [K00287; EC 1.5.1.3]
  MTHFD1 (110128433): methylenetetrahydrofolate dehydrogenase (NADP+) / methenyltetrahydrofolate cyclohydrolase / formyltetrahydrofolate synthetase [K00288; EC 1.5.1.5, 3.5.4.9, 6.3.4.3]
  BHMT (110139733): betaine-homocysteine S-methyltransferase [K00544; EC 2.1.1.5]
  BHMT2 (110122410): homocysteine S-methyltransferase [K00547; EC 2.1.1.10]
  MTR (110141895): 5-methyltetrahydrofolate--homocysteine methyltransferase [K00548; EC 2.1.1.13]
  TYMS (110130034): thymidylate synthase [K00560; EC 2.1.1.45]
  SHMT2 (110127945): glycine hydroxymethyltransferase [K00600; EC 2.1.2.1]
  SHMT1 (110150969): glycine hydroxymethyltransferase [K00600; EC 2.1.2.1]
  FPGS (110125678): folylpolyglutamate synthase [K01930; EC 6.3.2.17]
  MTHFS (110141713): 5-formyltetrahydrofolate cyclo-ligase [K01934; EC 6.3.3.2]
  110122120: solute carrier organic anion transporter family, member 1B [K05043]
  ABCC1 (110143231): ATP-binding cassette, subfamily C (CFTR/MRP), member 1 [K05665; EC 7.6.2.3]
  ABCC2 (110135851): ATP-binding cassette, subfamily C (CFTR/MRP), member 2 [K05666]
  ABCC3 (110150921): ATP-binding cassette, subfamily C (CFTR/MRP), member 3 [K05667]
  110127197: ATP-binding cassette sub-family C member 4-like [K05673]
  110127204: LOW QUALITY PROTEIN: ATP-binding cassette sub-family C member 4-like [K05673]
  ABCG2 (110121725): (RefSeq) broad substrate specificity ATP-binding cassette transporter ABCG2 isoform X1 [K05681]
  110147898: MFS transporter, OCT family, solute carrier family 22 (organic anion transporter), member 6 [K08203]
  SLC22A8 (110147899): MFS transporter, OCT family, solute carrier family 22 (organic anion transporter), member 8 [K08205]
  SLCO2B1 (110150586): solute carrier organic anion transporter family, member 2B [K14352]
  110151074: glutamate carboxypeptidase II (folate hydrolase 1) [K14592; EC 3.4.17.21]
  SLC19A1 (110125847): solute carrier family 19 (folate transporter), member 1 [K14609]
  SLC46A1 (110131820): MFS transporter, PCFT/HCP family, solute carrier family 46 (folate transporter), member 1 [K14613]
  MTHFR (110137929): methylenetetrahydrofolate reductase (NADPH) [K25004; EC 1.5.1.53]

The pathway described above: Folate transport and metabolism - Odocoileus virginianus (white-tailed deer)
KEGG pathway ovr04981
Class: Organismal Systems > Digestive system
